Organism: Arabidopsis thaliana
Source: MapMan bin assignment (MapMan store resource 532)

ATP-dependent metalloprotease (2):
ftsh4 FTSH11

MapMan bin: Protein homeostasis > proteolysis > metallopeptidase activities > FtsH endopeptidase activities > FtsH mitochondrial protease complexes > i-AAA protease activities
Identifier: 19.4.5.8.1.1
Parent bin: Protein homeostasis > proteolysis > metallopeptidase activities > FtsH endopeptidase activities > FtsH mitochondrial protease complexes
Child terms with annotated genes: Protein homeostasis > proteolysis > metallopeptidase activities > FtsH endopeptidase activities > FtsH mitochondrial protease complexes > i-AAA protease activities > ATP-dependent metalloprotease (FtsH4/11) (2)
